DUMP biosynthesis in Thermococcus litoralis DSM 5473

Class: Pyrimidine metabolism. Proteins placed by automatic annotation (unreviewed entries).

Sub-pathway: dUMP from dCTP (dUTP route)
Step 1 of 2: dCTP deaminase (EC 3.5.4.13). Genes: dcd (OCC_02129, H3ZJW2)
  dCTP + H2O + H(+) = dUTP + NH4(+) [RHEA:22680]
